MapMan bin: Protein biosynthesis > organelle machinery > plastidial ribosome biogenesis > large ribosomal subunit proteome > component bL9c
Species: Oryza sativa Japonica Group
Database: MapMan bin assignment (MapMan store resource 541)
Identifier: 17.6.2.2.7
Parent bin: Protein biosynthesis > organelle machinery > plastidial ribosome biogenesis > large ribosomal subunit proteome

Genes assigned to this bin (1):
- LOC4331189 (large ribosomal subunit protein bL9c)
